Benzoate degradation - Streptomyces globisporus
KEGG pathway sgb00362
Organism: Streptomyces globisporus (Prokaryotes > Bacteria > Actinomycetota > Streptomyces)
Projected from a reference pathway through KEGG orthologs, so not all of it need apply to this organism.
Class: Metabolism > Xenobiotics biodegradation and metabolism

## Reactions
* 2-Oxo-2,3-dihydrofuran-5-acetate => 3-Oxoadipate. 2-Oxo-2,3-dihydrofuran-5-acetate + H2O <=> 3-Oxoadipate (R02991, EC 3.1.1.24). Catalysed by 3-oxoadipate enol-lactonase: WQO_31950; 3-oxoadipate enol-lactonase / 4-carboxymuconolactone decarboxylase: WQO_29035.
* Cyclohexane-1-carboxylate => trans-4-Hydroxycyclohexanecarboxylate. Cyclohexane-1-carboxylate + 2 Reduced ferredoxin + Oxygen + 2 H+ <=> trans-4-Hydroxycyclohexanecarboxylate + 2 Oxidized ferredoxin + H2O (R13327, EC 1.14.15.40). Catalysed by 3-phenylpropionate/trans-cinnamate dioxygenase ferredoxin reductase component: WQO_08335, WQO_10105.
* 3-Oxoadipyl-CoA => Succinyl-CoA + Acetyl-CoA. Succinyl-CoA + Acetyl-CoA <=> CoA + 3-Oxoadipyl-CoA (R00829, EC 2.3.1.16). Catalysed by acetyl-CoA acyltransferase: WQO_07865, WQO_09320, WQO_09520, WQO_27850.
* 2-Carboxy-2,5-dihydro-5-oxofuran-2-acetate <=> 2-Oxo-2,3-dihydrofuran-5-acetate. 2-Carboxy-2,5-dihydro-5-oxofuran-2-acetate <=> 2-Oxo-2,3-dihydrofuran-5-acetate + CO2 (R03470, EC 4.1.1.44). Catalysed by 3-oxoadipate enol-lactonase / 4-carboxymuconolactone decarboxylase: WQO_29035.
* 3-Hydroxypimeloyl-CoA => 3-Oxopimeloyl-CoA. 3-Hydroxypimeloyl-CoA + NAD+ <=> 3-Oxopimeloyl-CoA + NADH + H+ (R05305, EC 1.1.1.35). Catalysed by 3-hydroxyacyl-CoA dehydrogenase / enoyl-CoA hydratase / 3-hydroxybutyryl-CoA epimerase: WQO_30610.
* 3-Oxopimeloyl-CoA => Glutaryl-CoA. 3-Oxopimeloyl-CoA + CoA <=> Glutaryl-CoA + Acetyl-CoA (R05586, EC 2.3.1.16). Catalysed by acetyl-CoA acyltransferase: WQO_07865, WQO_09320, WQO_09520, WQO_27850.
* Glutaryl-CoA => Crotonoyl-CoA. Glutaryl-CoA + Electron-transferring flavoprotein <=> Crotonoyl-CoA + Reduced electron-transferring flavoprotein + CO2 (R02488, EC 1.3.8.6). Catalysed by glutaryl-CoA dehydrogenase: WQO_06550.
* Crotonoyl-CoA => (S)-3-Hydroxybutanoyl-CoA. (S)-3-Hydroxybutanoyl-CoA <=> Crotonoyl-CoA + H2O (R03026, EC 4.2.1.17). Catalysed by enoyl-CoA hydratase: WQO_25090, WQO_29220; 3-hydroxyacyl-CoA dehydrogenase / enoyl-CoA hydratase / 3-hydroxybutyryl-CoA epimerase: WQO_30610.
* (S)-3-Hydroxybutanoyl-CoA => Acetoacetyl-CoA. (S)-3-Hydroxybutanoyl-CoA + NADP+ <=> Acetoacetyl-CoA + NADPH + H+ (R01976, EC 1.1.1.157). Catalysed by 3-hydroxybutyryl-CoA dehydrogenase: WQO_01385, WQO_05715, WQO_24745, WQO_28360, WQO_29575.
* Acetoacetyl-CoA => Acetyl-CoA. 2 Acetyl-CoA <=> CoA + Acetoacetyl-CoA (R00238, EC 2.3.1.16, 2.3.1.9). Catalysed by acetyl-CoA C-acetyltransferase: WQO_07865, WQO_09520, WQO_01025, WQO_13275, WQO_14440, WQO_24815, WQO_28380, WQO_30605; acetyl-CoA acyltransferase: WQO_07865, WQO_09320, WQO_09520, WQO_27850.

## Compounds on the reference map, across all species
Pyruvate; Acetyl-CoA; Oxaloacetate; Acetaldehyde; Catechol; Succinyl-CoA; Phenol; 4-Hydroxybenzoate; Benzoate; 2,3-Dihydroxybenzoate; 3,4-Dihydroxybenzoate; Acetoacetyl-CoA; Benzoyl-CoA; Glutaryl-CoA; Hydroquinone; 3-Hydroxybenzoate; 2-Hydroxy-2,4-pentadienoate; 2,5-Dihydroxybenzoate; 2-Hydroxymuconate semialdehyde; 3-Oxoadipate; Crotonoyl-CoA; Pimeloyl-CoA; (S)-3-Hydroxybutanoyl-CoA; 3-Carboxy-cis,cis-muconate; 2-Carboxy-2,5-dihydro-5-oxofuran-2-acetate; Benzene; Resorcinol; 2-Maleylacetate; 3-Oxoadipyl-CoA; Glutaconyl-1-CoA; cis,cis-Muconate; 2-Hydroxymuconate; 4-Methoxybenzoate; Benzene-1,2,4-triol; 4-Hydroxybenzoyl-CoA; gamma-Oxalocrotonate; 2-Oxo-2,3-dihydrofuran-5-acetate; 4-Hydroxy-2-oxopentanoate; 2-Pyrone-4,6-dicarboxylate; 3-Hydroxy-cis,cis-muconate; 4-Oxocyclohexanecarboxylate; cis-1,2-Dihydrobenzene-1,2-diol; 4-Carboxy-4-hydroxy-2-oxoadipate; (1E,3E)-4-Hydroxybuta-1,3-diene-1,2,4-tricarboxylate; trans-4-Hydroxycyclohexanecarboxylate; (1E)-4-Oxobut-1-ene-1,2,4-tricarboxylate; 3-Carboxy-2-hydroxymuconate semialdehyde; 4-Carboxy-2-hydroxymuconate semialdehyde; 3-Carboxy-2,5-dihydro-5-oxofuran-2-acetate; 2-Hydroxy-2-hydropyrone-4,6-dicarboxylate; Parapyruvate; 4-Methylene-2-oxoglutarate; (1R,6S)-1,6-Dihydroxycyclohexa-2,4-diene-1-carboxylate; Cyclohexa-1,5-diene-1-carbonyl-CoA; 2-Aminobenzenesulfonate; 3-Sulfocatechol; 3-Hydroxypimeloyl-CoA; 3-Oxopimeloyl-CoA; 6-Carboxyhex-2-enoyl-CoA; 6-Hydroxycyclohex-1-ene-1-carbonyl-CoA; Cyclohexa-2,5-diene-1-carbonyl-CoA; Cyclohexa-1,4-diene-1-carbonyl-CoA; Cyclohex-1-ene-1-carbonyl-CoA; 2-Hydroxycyclohexane-1-carbonyl-CoA; 2-Oxocyclohexane-1-carbonyl-CoA; 6-Oxocyclohex-1-ene-1-carbonyl-CoA; Cyclohexane-1-carboxylate; Cyclohexane-1-carbonyl-CoA; 5-Carboxy-2-pentenoyl-CoA; (S)-5-Oxo-2,5-dihydrofuran-2-acetate; 3,4-Didehydroadipyl-CoA; 3,4-Didehydroadipyl-CoA semialdehyde; 2,3-Epoxy-2,3-dihydrobenzoyl-CoA; 2,6-Dihydroxybenzoate; cis-4-Hydroxycyclohexane-1-carboxylate; 4-Oxocyclohex-2-ene-1-carboxylate; 4-Oxocyclohex-2,5-dienecarboxylate

## Related pathways
* Glycolysis / Gluconeogenesis; Citrate cycle (TCA cycle); Tyrosine metabolism; Phenylalanine metabolism; Chlorocyclohexane and chlorobenzene degradation; Aminobenzoate degradation; Folate biosynthesis
